Glycogen biosynthesis in Chryseobacterium defluvii

Class: Glycan biosynthesis. Proteins placed by automatic annotation (unreviewed entries).

Member: starch synthase (EC 2.4.1.21). Genes: glgA (BCF58_1266, A0A495SP51), glgA (HNP38_000925, A0A840KDN2)
  [(1->4)-alpha-D-glucosyl](n) + ADP-alpha-D-glucose = [(1->4)-alpha-D-glucosyl](n+1) + ADP + H(+) [RHEA:18189]
Other members. Genes: glgB (BCF58_1265, A0A495SRB3), glgB (HNP38_000926, A0A840KCZ4)
